Reactions with no subsystem in Halanaerobium hydrogeniformans
Subsystem of EMBL GEMs Halanaerobium hydrogeniformans, a genome-scale metabolic model of Halanaerobium hydrogeniformans. It holds 10 reactions and 10 genes.

- Nicotinamide adenine dinucleotide + 1-Propanol ⇌ H+ + Nicotinamide adenine dinucleotide - reduced + Propanal in the cytosol. Alcohol dehydrogenase (propanol) (EC 1.1.1.202), encoded by WP_013405533.1 or WP_013406299.1.
- 5-Formamido-1-(5-phospho-D-ribosyl)imidazole-4-carboxamide → H2O + IMP in the cytosol. IMP cyclohydrolase (EC 3.5.4.10), encoded by WP_013406719.1.
- H+ + Nicotinamide adenine dinucleotide - reduced + O2 → Hydrogen peroxide + Nicotinamide adenine dinucleotide in the cytosol. NADH oxidase (EC 1.6.3.3), encoded by WP_013404616.1 and WP_013404617.1.
- 3-Phospho-D-glyceroyl phosphate + ADP ⇌ 3-Phospho-D-glycerate + ATP in the cytosol. Phosphoglycerate kinase, encoded by WP_013405381.1.
- 3-Phospho-D-glycerate ⇌ D-Glycerate 2-phosphate in the cytosol. Phosphoglycerate mutase (EC 5.4.2.12), encoded by WP_013405383.1.
- 2 Reduced glutathione + S-Sulfo-L-cysteine ⇌ L-Cysteine + Oxidized glutathione + H+ + Sulfite in the cytosol. SCYSSL, no gene assigned.
- 0.000215957 10-Formyltetrahydrofolate + 0.497466 L-Alanine + 0.000215957 S-Adenosyl-L-methionine + 0.286451 L-Arginine + 0.233442 L-Asparagine + 0.233442 L-Aspartate + 52.4155 ATP + 0.00504062 Calcium + 0.00504062 Chloride + 0.000557809 Coenzyme A + 9.68419e-05 Co2+ + 0.129292 CTP + 0.000686609 Cu2+ + 0.0886878 L-Cysteine + 0.0253397 DATP + 0.0261638 DCTP + 0.0261638 DGTP + 0.0253397 DTTP + 0.000215957 Flavin adenine dinucleotide oxidized + 0.00650293 Fe2+ + 0.00756142 Fe3+ + 0.254849 L-Glutamine + 0.254849 L-Glutamate + 0.59329 Glycine + 0.208303 GTP + 47.0666 H2O + 0.0917461 L-Histidine + 0.281354 L-Isoleucine + 0.189029 Potassium + 0.436303 L-Leucine + 0.332324 L-Lysine + 0.148832 L-Methionine + 0.00840103 Magnesium + 0.000215957 5,10-Methylenetetrahydrofolate + 0.000669178 Mn2+ + 9.68419e-05 Menaquinol 8 + 0.00177318 Nicotinamide adenine dinucleotide + 0.000432883 Nicotinamide adenine dinucleotide phosphate + 0.179414 L-Phenylalanine + 0.214074 L-Proline + 0.000215957 Pyridoxal 5'-phosphate + 0.000215957 Riboflavin + 0.208977 L-Serine + 0.004201 Sulfate + 0.000215957 5,6,7,8-Tetrahydrofolate + 0.000215957 Thiamine diphosphate + 0.245675 L-Threonine + 0.0550478 L-Tryptophan + 0.133541 L-Tyrosine + 0.0968419 Undecaprenyl-diphospho-N-acetylmuramoyl-(N-acetylglucosamine)-L-ala-D-glu-meso-2,6-diaminopimeloyl-D-ala-D-ala + 0.139553 UTP + 0.409798 L-Valine + 0.000330231 Zinc → 52.2462 ADP + 52.2462 H+ + 52.242 Phosphate + 0.749462 Diphosphate in the cytosol. Biomass reaction, no gene assigned.
- Acetaldehyde + H2O + Ferredoxin (oxidized form 4:2) → Acetate + 3 H+ + Ferredoxin (reduced form 4:2) in the cytosol. Acetaldehyde:ferredoxin oxidoreductase, encoded by WP_013405269.1.
- H+ + Nicotinamide adenine dinucleotide - reduced + 2 Nicotinamide adenine dinucleotide phosphate + Ferredoxin (reduced form 4:2) → Nicotinamide adenine dinucleotide + 2 Nicotinamide adenine dinucleotide phosphate - reduced + Ferredoxin (oxidized form 4:2) in the cytosol. Ferredoxin : nadp reductase, encoded by WP_013405902.1.
- Coenzyme A + Pyruvate + Ferredoxin (oxidized form 4:2) ⇌ Acetyl-CoA + CO2 + H+ + Ferredoxin (reduced form 4:2) in the cytosol. Pyruvate synthase, encoded by WP_013406797.1.

Genes: WP_013405533.1, WP_013406299.1, WP_013405269.1, WP_013405902.1, WP_013406719.1, WP_013404616.1, WP_013404617.1, WP_013405381.1, WP_013405383.1, WP_013406797.1